AMP biosynthesis via de novo pathway in Natronosporangium hydrolyticum

Class: Purine metabolism. Proteins placed by automatic annotation (unreviewed entries).

Sub-pathway: AMP from IMP
Step 1 of 2: adenylosuccinate synthase (EC 6.3.4.4). Genes: purA (JQS43_24875, A0A895YA83)
  IMP + L-aspartate + GTP = N(6)-(1,2-dicarboxyethyl)-AMP + GDP + phosphate + 2 H(+) [RHEA:15753]
Step 2 of 2: adenylosuccinate lyase (EC 4.3.2.2). Genes: JQS43_24940 (A0A895YLC0)
  (2S)-2-[5-amino-1-(5-phospho-beta-D-ribosyl)imidazole-4-carboxamido]succinate = 5-amino-1-(5-phospho-beta-D-ribosyl)imidazole-4-carboxamide + fumarate [RHEA:23920]
  N(6)-(1,2-dicarboxyethyl)-AMP = fumarate + AMP [RHEA:16853]
